Pathway: Exopolysaccharide biosynthesis - Blautia parvula
KEGG pathway blar00543
Organism: Blautia parvula (Prokaryotes > Bacteria > Clostridia > Blautia)
Derived from the reference map by orthology, which does not show that the pathway is active here.
Class: Metabolism > Glycan biosynthesis and metabolism

Extracellular polysaccharides or exopolysaccharides (EPS) are diverse macromolecules synthesized by microorganisms and secreted into the surrounding environment. Major parts of biofilms for bacterial communities are formed by exopolysaccharides, such as colonic acid, alginate, Psl polysaccharide, poly-N-acetyl-glucosamine and vibrio polysaccharide. Other examples of EPSs include amylovoran and stewartan in plant-pathogenic bacteria, as well as industrially used xanthan.

Genes:
LC508_06065: MBOAT family protein [K19294]
cysE (LC508_10340): serine O-acetyltransferase [K00640; EC 2.3.1.30]
